A KEGG organism pathway
Organism: Kutzneria buriramensis (Prokaryotes > Bacteria > Actinomycetota > Kutzneria)
The steps and any description are KEGG's general ones. This genome's genes are matched to them by orthology.
Only part of this genome's gene assignments is listed here.

## Reactions
  Cholesterol => Cholest-4-en-3-one. Cholesterol + Oxygen <=> Cholest-4-en-3-one + Hydrogen peroxide (R01459, EC 1.1.3.6). Catalysed by cholesterol oxidase: Q4V65_33820.
  Androstenedione => Androsta-1,4-diene-3,17-dione. Androstenedione + Acceptor <=> Androsta-1,4-diene-3,17-dione + Reduced acceptor (R09884, EC 1.3.99.4). Catalysed by 3-oxosteroid 1-dehydrogenase: kstD (Q4V65_12060), kstD (Q4V65_43135).
  3-Hydroxy-9,10-secoandrosta-1,3,5(10)-triene-9,17-dione => 3,4-Dihydroxy-9,10-secoandrosta-1,3,5(10)-triene-9,17-dione. 3-Hydroxy-9,10-secoandrosta-1,3,5(10)-triene-9,17-dione + Reduced FMN + Oxygen <=> 3,4-Dihydroxy-9,10-secoandrosta-1,3,5(10)-triene-9,17-dione + FMN + H2O (R09819, EC 1.14.14.12). Catalysed by 3-hydroxy-9,10-secoandrosta-1,3,5(10)-triene-9,17-dione monooxygenase reductase component: hsaB (Q4V65_43220).
  3,4-Dihydroxy-9,10-secoandrosta-1,3,5(10)-triene-9,17-dione => 3-Hydroxy-5,9,17-trioxo-4,5:9,10-disecoandrosta-1(10),2-dien-4-oate. 3,4-Dihydroxy-9,10-secoandrosta-1,3,5(10)-triene-9,17-dione + Oxygen <=> 3-Hydroxy-5,9,17-trioxo-4,5:9,10-disecoandrosta-1(10),2-dien-4-oate (R04597, EC 1.13.11.25). Catalysed by 3,4-dihydroxy-9,10-secoandrosta-1,3,5(10)-triene-9,17-dione 4,5-dioxygenase: hsaC (Q4V65_43215).
  3-[(3aS,4S,7aS)-7a-Methyl-1,5-dioxo-octahydro-1H-inden-4-yl]propanoyl-CoA <=> 3-[(3aS,4S,5R,7aS)-5-Hydroxy-7a-methyl-1-oxooctahydro-1H-inden-4-yl]propanoyl-CoA (R13475, EC 1.1.-.-). Catalysed by hydroxylacyl dehydrogenase: Q4V65_00870.
  (3aS,4S,5R,7aS)-5-Hydroxy-7a-methyl-1-oxooctahydro-1H-indene-4-carboxyl-CoA <=> (7aS)-7a-Methyl-1,5-dioxo-2,3,5,6,7,7a-hexahydro-1H-indene-4-carboxyl-CoA (R13480). Catalysed by hydroxylacyl dehydrogenase: Q4V65_00870.
  3-Oxopregnene-20-carboxyl-CoA => 3-Oxo-4,17-pregnadiene-20-carboxyl-CoA. 3-Oxopregnene-20-carboxyl-CoA + Acceptor <=> 3-Oxo-4,17-pregnadiene-20-carboxyl-CoA + Reduced acceptor (R13472). Catalysed by 3-oxo-4-pregnene-20-carboxyl-CoA dehydrogenase beta subunit: Q4V65_43100.

This pathway is Steroid degradation - Kutzneria buriramensis.
KEGG pathway kbr00984
Class: Metabolism > Xenobiotics biodegradation and metabolism
